Cell Envelope Biosynthesis in Zymobacter palmae DSM 10491
Subsystem of EMBL GEMs Zymobacter palmae DSM 10491, a genome-scale metabolic model of Zymobacter palmae DSM 10491. It holds 96 reactions and 34 genes.
The model file names no subsystems; reactions are grouped by the subsystem or pathway that their identifiers have in BiGG, VMH, KEGG or MetaCyc, so a group may be only a fragment of its pathway.

- Acetoacetyl-ACP + H+ + NADPH <=> (3R)-3-Hydroxyacyl-[acyl-carrier protein] + NADP+ in the cytosol. 3-oxoacyl-[acyl-carrier-protein] reductase (n-C4:0) (EC 1.1.1.100), encoded by WP_027704684.1 or WP_027704894.1 or WP_027704953.1 or WP_051524187.1.
- (3R)-3-Hydroxyacyl-[acyl-carrier protein] => But-2-enoyl-[acyl-carrier protein] + H2O in the cytosol. 3-hydroxyacyl-[acyl-carrier-protein] dehydratase (n-C4:0) (EC 4.2.1.58), encoded by WP_027704545.1 or WP_027704561.1 or WP_027705273.1.
- But-2-enoyl-[acyl-carrier protein] + H+ + NADH => Butyryl-ACP (n-C4:0ACP) + NAD+ in the cytosol. Enoyl-[acyl-carrier-protein] reductase (NADH) (n-C4:0) (EC 2.3.1.-), no gene assigned.
- Butyryl-ACP (n-C4:0ACP) + H+ + Malonyl-[acyl-carrier protein] => 3-Oxohexanoyl-[acyl-carrier protein] + Acyl carrier protein + CO2 in the cytosol. 3-oxoacyl-[acyl-carrier-protein] synthase (n-C6:0) (EC 2.3.1.86), encoded by WP_027704544.1 or WP_027704560.1 or WP_027704581.1 or WP_027704682.1 or WP_084261945.1.
- 3-Oxohexanoyl-[acyl-carrier protein] + H+ + NADPH <=> (R)-3-Hydroxyhexanoyl-[acyl-carrier protein] + NADP+ in the cytosol. 3-oxoacyl-[acyl-carrier-protein] reductase (n-C6:0) (EC 2.3.1.86), encoded by WP_027704684.1 or WP_027704894.1 or WP_027704953.1 or WP_051524187.1.
- (R)-3-Hydroxyhexanoyl-[acyl-carrier protein] => H2O + Trans-Hex-2-enoyl-[acyl-carrier protein] in the cytosol. 3-hydroxyacyl-[acyl-carrier-protein] dehydratase (n-C6:0) (EC 4.2.1.59), encoded by WP_027704545.1 or WP_027704561.1 or WP_027705273.1.
- H+ + NADH + Trans-Hex-2-enoyl-[acyl-carrier protein] => Hexanoyl-ACP (n-C6:0ACP) + NAD+ in the cytosol. Enoyl-[acyl-carrier-protein] reductase (NADH) (n-C6:0) (EC 2.3.1.-), no gene assigned.
- H+ + Hexanoyl-ACP (n-C6:0ACP) + Malonyl-[acyl-carrier protein] => 3-Oxooctanoyl-[acyl-carrier protein] + Acyl carrier protein + CO2 in the cytosol. 3-oxoacyl-[acyl-carrier-protein] synthase (n-C8:0) (EC 2.3.1.86), encoded by WP_027704544.1 or WP_027704560.1 or WP_027704581.1 or WP_027704682.1 or WP_084261945.1.
- 3-Oxooctanoyl-[acyl-carrier protein] + H+ + NADPH <=> (R)-3-Hydroxyoctanoyl-[acyl-carrier protein] + NADP+ in the cytosol. 3-oxoacyl-[acyl-carrier-protein] reductase (n-C8:0) (EC 2.3.1.86), encoded by WP_027704684.1 or WP_027704894.1 or WP_027704953.1 or WP_051524187.1.
- (R)-3-Hydroxyoctanoyl-[acyl-carrier protein] => H2O + Trans-Oct-2-enoyl-[acyl-carrier protein] in the cytosol. 3-hydroxyacyl-[acyl-carrier-protein] dehydratase (n-C8:0) (EC 4.2.1.59), encoded by WP_027704545.1 or WP_027704561.1 or WP_027705273.1.
- H+ + NADH + Trans-Oct-2-enoyl-[acyl-carrier protein] => NAD+ + Octanoyl-ACP (n-C8:0ACP) in the cytosol. Enoyl-[acyl-carrier-protein] reductase (NADH) (n-C8:0) (EC 2.3.1.-), no gene assigned.
- H+ + Malonyl-[acyl-carrier protein] + Octanoyl-ACP (n-C8:0ACP) => 3-Oxodecanoyl-[acyl-carrier protein] + Acyl carrier protein + CO2 in the cytosol. 3-oxoacyl-[acyl-carrier-protein] synthase (n-C10:0) (EC 2.3.1.86), encoded by WP_027704544.1 or WP_027704560.1 or WP_027704581.1 or WP_027704682.1 or WP_084261945.1.
- 3-Oxodecanoyl-[acyl-carrier protein] + H+ + NADPH <=> (R)-3-Hydroxydecanoyl-[acyl-carrier protein] + NADP+ in the cytosol. 3-oxoacyl-[acyl-carrier-protein] reductase (n-C10:0) (EC 2.3.1.86), encoded by WP_027704684.1 or WP_027704894.1 or WP_027704953.1 or WP_051524187.1.
- (R)-3-Hydroxydecanoyl-[acyl-carrier protein] => H2O + Trans-Dec-2-enoyl-[acyl-carrier protein] in the cytosol. 3-hydroxyacyl-[acyl-carrier-protein] dehydratase (n-C10:0) (EC 4.2.1.59), encoded by WP_027704545.1 or WP_027704561.1 or WP_027705273.1.
- Trans-Dec-2-enoyl-[acyl-carrier protein] <=> Cis-dec-3-enoyl-[acyl-carrier protein] (n-C10:1) in the cytosol. Trans-2-decenoyl-ACP isomerase, encoded by WP_027704545.1.
- Cis-dec-3-enoyl-[acyl-carrier protein] (n-C10:1) + H+ + Malonyl-[acyl-carrier protein] => 3-oxo-cis-dodec-5-enoyl-[acyl-carrier protein] + Acyl carrier protein + CO2 in the cytosol. 3-oxoacyl-[acyl-carrier-protein] synthase (n-C12:1) (EC 2.3.1.41), encoded by WP_027704544.1 or WP_027704560.1 or WP_027704581.1 or WP_084261945.1.
- 3-oxo-cis-dodec-5-enoyl-[acyl-carrier protein] + H+ + NADPH => (R)-3-hydroxy-cis-dodec-5-enoyl-[acyl-carrier protein] + NADP+ in the cytosol. 3-oxoacyl-[acyl-carrier-protein] reductase (n-C12:1) (EC 1.1.1.100), encoded by WP_027704684.1 or WP_027704894.1 or WP_027704953.1 or WP_051524187.1.
- (R)-3-hydroxy-cis-dodec-5-enoyl-[acyl-carrier protein] => H2O + Trans-3-cis-5-dodecenoyl-[acyl-carrier protein] in the cytosol. 3-hydroxyacyl-[acyl-carrier-protein] dehydratase (n-C12:1) (EC 4.2.1.61), encoded by WP_027704545.1 or WP_027704561.1 or WP_027705273.1.
- H+ + NADPH + Trans-3-cis-5-dodecenoyl-[acyl-carrier protein] => Cis-dodec-5-enoyl-[acyl-carrier protein] (n-C12:1) + NADP+ in the cytosol. Enoyl-[acyl-carrier-protein] reductase (NADPH) (n-C12:1) (EC 1.3.1.10), no gene assigned.
- Cis-dodec-5-enoyl-[acyl-carrier protein] (n-C12:1) + H+ + Malonyl-[acyl-carrier protein] => 3-oxo-cis-myristol-7-eoyl-[acyl-carrier protein] + Acyl carrier protein + CO2 in the cytosol. 3-oxoacyl-[acyl-carrier-protein] synthase (n-C14:1) (EC 2.3.1.41), encoded by WP_027704544.1 or WP_027704560.1 or WP_027704581.1 or WP_084261945.1.
- 3-oxo-cis-myristol-7-eoyl-[acyl-carrier protein] + H+ + NADPH => (R)-3-hydroxy-cis-myristol-7-eoyl-[acyl-carrier protein] + NADP+ in the cytosol. 3-oxoacyl-[acyl-carrier-protein] reductase (n-C14:1) (EC 1.1.1.100), encoded by WP_027704684.1 or WP_027704894.1 or WP_027704953.1 or WP_051524187.1.
- (R)-3-hydroxy-cis-myristol-7-eoyl-[acyl-carrier protein] => H2O + Trans-3-cis-7-myristoleoyl-[acyl-carrier protein] in the cytosol. 3-hydroxyacyl-[acyl-carrier-protein] dehydratase (n-C14:1) (EC 4.2.1.61), encoded by WP_027704545.1 or WP_027704561.1 or WP_027705273.1.
- H+ + NADPH + Trans-3-cis-7-myristoleoyl-[acyl-carrier protein] => NADP+ + Cis-tetradec-7-enoyl-[acyl-carrier protein] (n-C14:1) in the cytosol. Enoyl-[acyl-carrier-protein] reductase (NADPH) (n-C14:1) (EC 1.3.1.10), no gene assigned.
- H+ + Malonyl-[acyl-carrier protein] + Cis-tetradec-7-enoyl-[acyl-carrier protein] (n-C14:1) => 3-oxo-cis-palm-9-eoyl-[acyl-carrier protein] + Acyl carrier protein + CO2 in the cytosol. 3-oxoacyl-[acyl-carrier-protein] synthase (n-C16:1) (EC 2.3.1.41), encoded by WP_027704544.1 or WP_027704560.1 or WP_027704581.1 or WP_084261945.1.
- 3-oxo-cis-palm-9-eoyl-[acyl-carrier protein] + H+ + NADPH => (R)-3-hydroxy-cis-palm-9-eoyl-[acyl-carrier protein] + NADP+ in the cytosol. 3-oxoacyl-[acyl-carrier-protein] reductase (n-C16:1) (EC 1.1.1.100), encoded by WP_027704684.1 or WP_027704894.1 or WP_027704953.1 or WP_051524187.1.
- (R)-3-hydroxy-cis-palm-9-eoyl-[acyl-carrier protein] => H2O + Trans-3-cis-9-palmitoleoyl-[acyl-carrier protein] in the cytosol. 3-hydroxyacyl-[acyl-carrier-protein] dehydratase (n-C16:1) (EC 4.2.1.61), encoded by WP_027704545.1 or WP_027704561.1 or WP_027705273.1.
- H+ + NADPH + Trans-3-cis-9-palmitoleoyl-[acyl-carrier protein] => Cis-hexadec-9-enoyl-[acyl-carrier protein] (n-C16:1) + NADP+ in the cytosol. Enoyl-[acyl-carrier-protein] reductase (NADPH) (n-C16:1) (EC 1.3.1.10), no gene assigned.
- H+ + Cis-hexadec-9-enoyl-[acyl-carrier protein] (n-C16:1) + Malonyl-[acyl-carrier protein] => 3-oxo-cis-vacc-11-enoyl-[acyl-carrier protein] + Acyl carrier protein + CO2 in the cytosol. 3-oxoacyl-[acyl-carrier-protein] synthase (n-C18:1) (EC 2.3.1.179), encoded by WP_027704544.1 or WP_027704560.1 or WP_027704581.1 or WP_027704682.1 or WP_084261945.1.
- 3-oxo-cis-vacc-11-enoyl-[acyl-carrier protein] + H+ + NADPH => (R)-3-hydroxy-cis-vacc-11-enoyl-[acyl-carrier protein] + NADP+ in the cytosol. 3-oxoacyl-[acyl-carrier-protein] reductase (n-C18:1) (EC 1.1.1.100), encoded by WP_027704684.1 or WP_027704894.1 or WP_027704953.1 or WP_051524187.1.
- (R)-3-hydroxy-cis-vacc-11-enoyl-[acyl-carrier protein] => H2O + Trans-3-cis-11-vacceoyl-[acyl-carrier protein] in the cytosol. 3-hydroxyacyl-[acyl-carrier-protein] dehydratase (n-C18:1) (EC 4.2.1.61), encoded by WP_027704545.1 or WP_027704561.1 or WP_027705273.1.
- H+ + NADPH + Trans-3-cis-11-vacceoyl-[acyl-carrier protein] => NADP+ + Cis-octadec-11-enoyl-[acyl-carrier protein] (n-C18:1) in the cytosol. Enoyl-[acyl-carrier-protein] reductase (NADPH) (n-C18:1) (EC 1.3.1.10), no gene assigned.
- Acyl carrier protein + ATP + Tetradecanoate (n-C14:0) => AMP + Myristoyl-ACP (n-C14:0ACP) + Diphosphate in the cytosol. Acyl-[acyl-carrier-protein] synthetase (n-C14:0) (EC 6.2.1.20), encoded by WP_038277698.1 or WP_051523843.1.
- H+ + Malonyl-[acyl-carrier protein] + Myristoyl-ACP (n-C14:0ACP) => 3-Oxohexadecanoyl-[acyl-carrier protein] + Acyl carrier protein + CO2 in the cytosol. 3-oxoacyl-[acyl-carrier-protein] synthase (n-C16:0) (EC 2.3.1.86), encoded by WP_027704544.1 or WP_027704560.1 or WP_027704581.1 or WP_027704682.1 or WP_084261945.1.
- 3-Oxohexadecanoyl-[acyl-carrier protein] + H+ + NADPH <=> R-3-hydroxypalmitoyl-[acyl-carrier protein] + NADP+ in the cytosol. 3-oxoacyl-[acyl-carrier-protein] reductase (n-C16:0) (EC 2.3.1.86), encoded by WP_027704684.1 or WP_027704894.1 or WP_027704953.1 or WP_051524187.1.
- R-3-hydroxypalmitoyl-[acyl-carrier protein] => H2O + Trans-Hexadec-2-enoyl-[acyl-carrier protein] in the cytosol. 3-hydroxyacyl-[acyl-carrier-protein] dehydratase (n-C16:0) (EC 4.2.1.59), encoded by WP_027704545.1 or WP_027704561.1 or WP_027705273.1.
- H+ + NADPH + Trans-Hexadec-2-enoyl-[acyl-carrier protein] => NADP+ + Palmitoyl-ACP (n-C16:0ACP) in the cytosol. Enoyl-[acyl-carrier-protein] reductase (NADPH) (n-C16:0) (EC 1.3.1.10), no gene assigned.
- H+ + Malonyl-[acyl-carrier protein] + Palmitoyl-ACP (n-C16:0ACP) => 3-Oxooctadecanoyl-[acyl-carrier protein] + Acyl carrier protein + CO2 in the cytosol. 3-oxoacyl-[acyl-carrier-protein] synthase (n-C18:0) (EC 2.3.1.41), encoded by WP_027704544.1 or WP_027704560.1 or WP_027704581.1 or WP_027704682.1 or WP_084261945.1.
- 3-Oxooctadecanoyl-[acyl-carrier protein] + H+ + NADPH <=> (R)-3-Hydroxyoctadecanoyl-[acyl-carrier protein] + NADP+ in the cytosol. 3-oxoacyl-[acyl-carrier-protein] reductase (n-C18:0) (EC 1.1.1.100), encoded by WP_027704684.1 or WP_027704894.1 or WP_027704953.1 or WP_051524187.1.
- (R)-3-Hydroxyoctadecanoyl-[acyl-carrier protein] => H2O + Trans-octadec-2-enoyl-[acyl-carrier protein] in the cytosol. 3-hydroxyacyl-[acyl-carrier-protein] dehydratase (n-C18:0) (EC 4.2.1.61), encoded by WP_027704545.1 or WP_027704561.1 or WP_027705273.1.
- H+ + NADH + Trans-octadec-2-enoyl-[acyl-carrier protein] => NAD+ + Octadecanoyl-ACP (n-C18:0ACP) in the cytosol. Enoyl-[acyl-carrier-protein] reductase (NADH) (n-C18:0) (EC 1.3.1.9), no gene assigned.
- Acyl carrier protein + ATP + Tetradecenoate (n-C14:1) => AMP + Diphosphate + Cis-tetradec-7-enoyl-[acyl-carrier protein] (n-C14:1) in the cytosol. Acyl-[acyl-carrier-protein] synthetase  (n-C14:1) (EC 6.2.1.20), encoded by WP_038277698.1 or WP_051523843.1.
- Acyl carrier protein + ATP + Hexadecanoate (n-C16:0) => AMP + Palmitoyl-ACP (n-C16:0ACP) + Diphosphate in the cytosol. Acyl-[acyl-carrier-protein] synthetase  (n-C16:0) (EC 6.2.1.20), encoded by WP_038277698.1 or WP_051523843.1.
- Acyl carrier protein + ATP + Hexadecenoate (n-C16:1) => AMP + Cis-hexadec-9-enoyl-[acyl-carrier protein] (n-C16:1) + Diphosphate in the cytosol. Acyl-[acyl-carrier-protein] synthetase  (n-C16:1), encoded by WP_038277698.1 or WP_051523843.1.
- Acyl carrier protein + ATP + Octadecenoate (n-C18:1) => AMP + Cis-octadec-11-enoyl-[acyl-carrier protein] (n-C18:1) + Diphosphate in the cytosol. Acyl-[acyl-carrier-protein] synthetase  (n-C18:1), encoded by WP_038277698.1 or WP_051523843.1.
- Acyl carrier protein + ATP + Octadecanoate (n-C18:0) => AMP + Octadecanoyl-ACP (n-C18:0ACP) + Diphosphate in the cytosol. Acyl-[acyl-carrier-protein] synthetase  (n-C18:0) (EC 6.2.1.20), encoded by WP_038277698.1 or WP_051523843.1.
- Acyl carrier protein + ATP + Dodecanoate (n-C12:0) => AMP + Dodecanoyl-ACP (n-C12:0ACP) + Diphosphate in the cytosol. Acyl-[acyl-carrier-protein] synthetase  (n-C12:0) (EC 6.2.1.), encoded by WP_038277698.1 or WP_051523843.1.
- Dodecanoyl-ACP (n-C12:0ACP) + H+ + Malonyl-[acyl-carrier protein] => 3-Oxotetradecanoyl-[acyl-carrier protein] + Acyl carrier protein + CO2 in the cytosol. 3-oxoacyl-[acyl-carrier-protein] synthase (n-C14:0) (EC 2.3.1.86), encoded by WP_027704544.1 or WP_027704560.1 or WP_027704581.1 or WP_027704682.1 or WP_084261945.1.
- 3-Oxotetradecanoyl-[acyl-carrier protein] + H+ + NADPH <=> (R)-3-Hydroxytetradecanoyl-[acyl-carrier protein] + NADP+ in the cytosol. 3-oxoacyl-[acyl-carrier-protein] reductase (n-C14:0) (EC 2.3.1.86), encoded by WP_027704684.1 or WP_027704894.1 or WP_027704953.1 or WP_051524187.1.
- (R)-3-Hydroxytetradecanoyl-[acyl-carrier protein] => H2O + Trans-Tetradec-2-enoyl-[acyl-carrier protein] in the cytosol. 3-hydroxyacyl-[acyl-carrier-protein] dehydratase (n-C14:0) (EC 4.2.1.59), encoded by WP_027704545.1 or WP_027704561.1 or WP_027705273.1.
- H+ + NADPH + Trans-Tetradec-2-enoyl-[acyl-carrier protein] => Myristoyl-ACP (n-C14:0ACP) + NADP+ in the cytosol. Enoyl-[acyl-carrier-protein] reductase (NADPH) (n-C14:0) (EC 2.3.1.86), no gene assigned.
- Acyl carrier protein + ATP + Decanoate (n-C10:0) => AMP + Decanoyl-ACP (n-C10:0ACP) + Diphosphate in the cytosol. Acyl-[acyl-carrier-protein] synthetase  (n-C10:0) (EC 6.2.1.20), encoded by WP_038277698.1 or WP_051523843.1.
- Decanoyl-ACP (n-C10:0ACP) + H+ + Malonyl-[acyl-carrier protein] => 3-Oxododecanoyl-[acyl-carrier protein] + Acyl carrier protein + CO2 in the cytosol. 3-oxoacyl-[acyl-carrier-protein] synthase (n-C12:0) (EC 2.3.1.86), encoded by WP_027704544.1 or WP_027704560.1 or WP_027704581.1 or WP_027704682.1 or WP_084261945.1.
- 3-Oxododecanoyl-[acyl-carrier protein] + H+ + NADPH <=> (R)-3-Hydroxydodecanoyl-[acyl-carrier protein] + NADP+ in the cytosol. 3-oxoacyl-[acyl-carrier-protein] reductase (n-C12:0) (EC 2.3.1.86), encoded by WP_027704684.1 or WP_027704894.1 or WP_027704953.1 or WP_051524187.1.
- (R)-3-Hydroxydodecanoyl-[acyl-carrier protein] => H2O + Trans-Dodec-2-enoyl-[acyl-carrier protein] in the cytosol. 3-hydroxyacyl-[acyl-carrier-protein] dehydratase (n-C12:0) (EC 4.2.1.59), encoded by WP_027704545.1 or WP_027704561.1 or WP_027705273.1.
- H+ + NADPH + Trans-Dodec-2-enoyl-[acyl-carrier protein] => Dodecanoyl-ACP (n-C12:0ACP) + NADP+ in the cytosol. Enoyl-[acyl-carrier-protein] reductase (NADPH) (n-C12:0) (EC 2.3.1.86), no gene assigned.
- Acyl carrier protein + ATP + Octanoate (n-C8:0) => AMP + Octanoyl-ACP (n-C8:0ACP) + Diphosphate in the cytosol. Acyl-[acyl-carrier-protein] synthetase  (n-C8:0) (EC 6.2.1.), encoded by WP_038277698.1 or WP_051523843.1.
- H2O + Octanoyl-ACP (n-C8:0ACP) => Acyl carrier protein + H+ + Octanoate (n-C8:0) in the cytosol. Fatty-acyl-ACP hydrolase (EC 3.1.2.21), no gene assigned.
- H+ + NADPH + Trans-Oct-2-enoyl-[acyl-carrier protein] => NADP+ + Octanoyl-ACP (n-C8:0ACP) in the cytosol. Enoyl-[acyl-carrier-protein] reductase (NADPH) (n-C8:0) (EC 2.3.1.86), no gene assigned.
- But-2-enoyl-[acyl-carrier protein] + H+ + NADPH => Butyryl-ACP (n-C4:0ACP) + NADP+ in the cytosol. Enoyl-[acyl-carrier-protein] reductase (NADPH) (n-C4:0) (EC 2.3.1.86), no gene assigned.
- 2 D-Alanine + ATP <=> ADP + D-Alanyl-D-alanine + H+ + Phosphate in the cytosol. D-alanine-D-alanine ligase (reversible) (EC 6.3.2.4), encoded by WP_027705332.1.
- D-Alanyl-D-alanine + ATP + UDP-N-acetylmuramoyl-L-alanyl-D-gamma-glutamyl-meso-2,6-diaminopimelate => ADP + H+ + Phosphate + UDP-N-acetylmuramoyl-L-alanyl-D-glutamyl-meso-2,6-diaminopimeloyl-D-alanyl-D-alanine in the cytosol. UDP-N-acetylmuramoyl-L-alanyl-D-glutamyl-meso-2,6-diaminopimeloyl-D-alanyl-D-alanine synthetase (EC 6.3.2.10), encoded by WP_027705326.1.
- Undecaprenyl phosphate + UDP-N-acetylmuramoyl-L-alanyl-D-glutamyl-meso-2,6-diaminopimeloyl-D-alanyl-D-alanine => Undecaprenyl-diphospho-N-acetylmuramoyl-L-alanyl-D-glutamyl-meso-2,6-diaminopimeloyl-D-alanyl-D-alanine + UMP in the cytosol. Phospho-N-acetylmuramoyl-pentapeptide-transferase (meso-2,6-diaminopimelate) (EC 2.7.8.13), encoded by WP_027705327.1.
- UDP-N-acetyl-D-glucosamine + Undecaprenyl-diphospho-N-acetylmuramoyl-L-alanyl-D-glutamyl-meso-2,6-diaminopimeloyl-D-alanyl-D-alanine => H+ + Undecaprenyl-diphospho-N-acetylmuramoyl-(N-acetylglucosamine)-L-ala-D-glu-meso-2,6-diaminopimeloyl-D-ala-D-ala + UDP in the cytosol. UDP-N-acetylglucosamine-N-acetylmuramyl-(pentapeptide)pyrophosphoryl-undecaprenol N-acetylglucosamine transferase (EC 2.4.1.227), encoded by WP_084261821.1.
- Ethanolamine => Acetaldehyde + Ammonium in the cytosol. Ethanolamine ammonia-lyase (EC 4.3.1.7), no gene assigned.
- ATP [cytosol] + CoA [cytosol] + Decanoate (n-C10:0) [periplasm] + H+ [periplasm] => AMP [cytosol] + Decanoyl-CoA (n-C10:0CoA) [cytosol] + H+ [cytosol] + Diphosphate [cytosol]. Fatty-acid-CoA ligase (decanoate transport via vectoral Co-A coupling), encoded by WP_084261724.1.
- Decanoyl-CoA (n-C10:0CoA) + H2O => CoA + Decanoate (n-C10:0) + H+ in the cytosol. Fatty-acid-CoA thioesterase (decanoate) (EC 3.1.2.2), no gene assigned.
- ATP [cytosol] + CoA [cytosol] + Dodecanoate (n-C12:0) [periplasm] + H+ [periplasm] => AMP [cytosol] + Dodecanoyl-CoA (n-C12:0CoA) [cytosol] + H+ [cytosol] + Diphosphate [cytosol]. Fatty-acid-CoA ligase (dodecanoate transport via vectoral Co-A coupling), encoded by WP_084261724.1.
- ATP [cytosol] + CoA [cytosol] + H+ [periplasm] + Tetradecanoate (n-C14:0) [periplasm] => AMP [cytosol] + H+ [cytosol] + Diphosphate [cytosol] + Tetradecanoyl-CoA (n-C14:0CoA) [cytosol]. Fatty-acid-CoA ligase (tetradecanoate transport via vectoral Co-A coupling), encoded by WP_084261724.1.
- H2O + Tetradecanoyl-CoA (n-C14:0CoA) => CoA + H+ + Tetradecanoate (n-C14:0) in the cytosol. Fatty-acid-CoA thioesterase (tetradecanoate) (EC 3.1.2.2), no gene assigned.
- ATP [cytosol] + CoA [cytosol] + H+ [periplasm] + Tetradecenoate (n-C14:1) [periplasm] => AMP [cytosol] + H+ [cytosol] + Diphosphate [cytosol] + Tetradecenoyl-CoA (n-C14:1CoA) [cytosol]. Fatty-acid-CoA ligase (tetradecenoate transport via vectoral Co-A coupling), encoded by WP_084261724.1.
- H2O + Tetradecenoyl-CoA (n-C14:1CoA) => CoA + H+ + Tetradecenoate (n-C14:1) in the cytosol. Fatty-acid-CoA thioesterase (tetradecenoate), no gene assigned.
- ATP [cytosol] + CoA [cytosol] + H+ [periplasm] + Hexadecanoate (n-C16:0) [periplasm] => AMP [cytosol] + H+ [cytosol] + Palmitoyl-CoA (n-C16:0CoA) [cytosol] + Diphosphate [cytosol]. Fatty-acid-CoA ligase (hexadecanoate transport via vectoral Co-A coupling), encoded by WP_084261724.1.
- H2O + Palmitoyl-CoA (n-C16:0CoA) => CoA + H+ + Hexadecanoate (n-C16:0) in the cytosol. Fatty-acid-CoA thioesterase (hexadecanoate) (EC 3.1.2.22), no gene assigned.
- ATP [cytosol] + CoA [cytosol] + H+ [periplasm] + Hexadecenoate (n-C16:1) [periplasm] => AMP [cytosol] + H+ [cytosol] + Hexadecenoyl-CoA (n-C16:1CoA) [cytosol] + Diphosphate [cytosol]. Fatty-acid-CoA ligase (hexadecenoate transport via vectoral Co-A coupling), encoded by WP_084261724.1.
- H2O + Hexadecenoyl-CoA (n-C16:1CoA) => CoA + H+ + Hexadecenoate (n-C16:1) in the cytosol. Fatty-acid-CoA thioesterase (hexadecenoate), no gene assigned.
- ATP [cytosol] + CoA [cytosol] + H+ [periplasm] + Octadecanoate (n-C18:0) [periplasm] => AMP [cytosol] + H+ [cytosol] + Diphosphate [cytosol] + Stearoyl-CoA (n-C18:0CoA) [cytosol]. Fatty-acid-CoA ligase (octadecanoate transport via vectoral Co-A coupling), encoded by WP_084261724.1.
- H2O + Stearoyl-CoA (n-C18:0CoA) => CoA + H+ + Octadecanoate (n-C18:0) in the cytosol. Fatty-acid-CoA thioesterase (octadecanoate) (EC 3.1.2.2), no gene assigned.
- ATP [cytosol] + CoA [cytosol] + H+ [periplasm] + Octadecenoate (n-C18:1) [periplasm] => AMP [cytosol] + H+ [cytosol] + Octadecenoyl-CoA (n-C18:1CoA) [cytosol] + Diphosphate [cytosol]. Fatty-acid-CoA ligase (octadecenoate transport via vectoral Co-A coupling), encoded by WP_084261724.1.
- H2O + Octadecenoyl-CoA (n-C18:1CoA) => CoA + H+ + Octadecenoate (n-C18:1) in the cytosol. Fatty-acid-CoA thioesterase (octadecenoate), no gene assigned.
- Acetyl-CoA + D-Glucosamine 1-phosphate => N-Acetyl-D-glucosamine 1-phosphate + CoA + H+ in the cytosol. Glucosamine-1-phosphate N-acetyltransferase (EC 2.3.1.157), encoded by WP_027704383.1.
- N-Acetyl-D-glucosamine 1-phosphate + H+ + UTP => Diphosphate + UDP-N-acetyl-D-glucosamine in the cytosol. UDP-N-acetylglucosamine diphosphorylase (EC 2.7.7.23), encoded by WP_027704383.1.
- Phosphoenolpyruvate + UDP-N-acetyl-D-glucosamine => Phosphate + UDP-N-acetyl-3-O-(1-carboxyvinyl)-D-glucosamine in the cytosol. UDP-N-acetylglucosamine 1-carboxyvinyltransferase (EC 2.5.1.7), encoded by WP_027705907.1.
- H+ + NADPH + UDP-N-acetyl-3-O-(1-carboxyvinyl)-D-glucosamine => NADP+ + UDP-N-acetylmuramate in the cytosol. UDP-N-acetylenolpyruvoylglucosamine reductase (EC 1.3.1.98), encoded by WP_027705160.1.
- L-Alanine + ATP + UDP-N-acetylmuramate => ADP + H+ + Phosphate + UDP-N-acetylmuramoyl-L-alanine in the cytosol. UDP-N-acetylmuramoyl-L-alanine synthetase (EC 6.3.2.8), encoded by WP_084261817.1.
- ATP + D-Glutamate + UDP-N-acetylmuramoyl-L-alanine => ADP + H+ + Phosphate + UDP-N-acetylmuramoyl-L-alanyl-D-glutamate in the cytosol. UDP-N-acetylmuramoyl-L-alanyl-D-glutamate synthetase (EC 6.3.2.9), encoded by WP_027705328.1.
- Meso-2,6-Diaminoheptanedioate + ATP + UDP-N-acetylmuramoyl-L-alanyl-D-glutamate => ADP + H+ + Phosphate + UDP-N-acetylmuramoyl-L-alanyl-D-gamma-glutamyl-meso-2,6-diaminopimelate in the cytosol. UDP-N-acetylmuramoyl-L-alanyl-D-glutamyl-meso-2,6-diaminopimelate synthetase (EC 6.3.2.13), encoded by WP_051523855.1.
- D-Glucose 1-phosphate + H+ + UTP => Diphosphate + UDPglucose in the cytosol. UTP-glucose-1-phosphate uridylyltransferase (irreversible) (EC 2.7.7.9), encoded by WP_027705790.1.
- H2O + 2 NAD+ + UDPglucose => 3 H+ + 2 NADH + UDP-D-glucuronate in the cytosol. UDPglucose 6-dehydrogenase (EC 1.1.1.22), encoded by WP_027704717.1.
- D-Fructose 6-phosphate + L-Glutamine => D-Glucosamine 6-phosphate + L-Glutamate in the cytosol. Glutamine-fructose-6-phosphate transaminase (EC 2.6.1.16), encoded by WP_027704385.1.
- D-Glucosamine 1-phosphate <=> D-Glucosamine 6-phosphate in the cytosol. Phosphoglucosamine mutase (EC 5.4.2.10), encoded by WP_084261833.1.
- D-Glutamate <=> L-Glutamate in the cytosol. Glutamate racemase (EC 5.1.1.3), encoded by WP_027704909.1.
- H2O + 1D-myo-Inositol 1-phosphate => Myo-Inositol + Phosphate in the cytosol. Myo-inositol 1-phosphatase (EC 3.1.3.25), encoded by WP_038279046.1.
- H2O + Undecaprenyl diphosphate => H+ + Phosphate + Undecaprenyl phosphate in the cytosol. Undecaprenyl-diphosphatase, encoded by WP_027705804.1.
- Undecaprenyl phosphate + Uridine 5''-diphospho-{beta}-4-deoxy-4-amino-L-arabinose => Undecaprenyl phosphate-4-amino-4-deoxy-L-arabinose + UDP in the cytosol. Undecaprenyl phosphate 4-amino-4-deoxy L-arabinose synthase, encoded by WP_084261967.1.
- GDP-D-mannose + H2O => GMP + 2 H+ + D-Mannose 1-phosphate in the cytosol. GDP-mannose phyrophosphatase (EC 3.6.1.21), no gene assigned.
- GDP + H+ + D-Mannose 1-phosphate => GDP-D-mannose + Phosphate in the cytosol. Mannose-1-phosphate guanylyltransferase (GDP) (EC 2.7.7.22), encoded by WP_027706165.1.

Genes: WP_027704545.1, WP_027704561.1, WP_027705273.1, WP_027704684.1, WP_027704894.1, WP_027704953.1, WP_051524187.1, WP_027704544.1, WP_027704560.1, WP_027704581.1, WP_027704682.1, WP_084261945.1, WP_038277698.1, WP_051523843.1, WP_027705332.1, WP_084261724.1, WP_027704383.1, WP_027705790.1, WP_027704385.1, WP_027704909.1, WP_027706165.1, WP_038279046.1, WP_027705327.1, WP_084261833.1, WP_051523855.1, WP_027705907.1, WP_084261821.1, WP_027705328.1, WP_084261817.1, WP_027705160.1, WP_027705804.1, WP_027704717.1, WP_027705326.1, WP_084261967.1